Nonribosomal peptide structures - Caminicella sporogenes
KEGG pathway cspo01054
Organism: Caminicella sporogenes (Prokaryotes > Bacteria > Clostridia > Caminicella)
Genes are placed on KEGG's reference pathway by orthology. The organism may not use every step.
Class: Metabolism > Metabolism of terpenoids and polyketides

## Genes
  QNI18_11660: amino acid racemase [K01779; EC 5.1.1.13]
